Pathway: Phenylalanine metabolism - Flavobacterium adiutor
KEGG pathway fadi00360
Organism: Flavobacterium adiutor (Prokaryotes > Bacteria > Bacteroidota > Flavobacterium)
Derived from the reference map by orthology, which does not show that the pathway is active here.
Only part of this genome's gene assignments is listed here.
Class: Metabolism > Amino acid metabolism

[Reactions]
* Phenylpyruvate <=> L-Phenylalanine. L-Phenylalanine + 2-Oxoglutarate <=> Phenylpyruvate + L-Glutamate (R00694, EC 2.6.1.9). Catalysed by histidinol-phosphate aminotransferase: hisC (ACNC7R_13595).
* L-Phenylalanine => 2-Phenylacetamide. L-Phenylalanine + Oxygen <=> 2-Phenylacetamide + CO2 (R00698, EC 1.11.1.21). Catalysed by catalase-peroxidase: katG (ACNC7R_09130).
